Acetyl-CoA biosynthesis in Brucella microti CCM 4915

Class: Metabolic intermediate biosynthesis. Proteins placed by automatic annotation (unreviewed entries).

Sub-pathway: acetyl-CoA from acetate
Step 1 of 2: acetate kinase (EC 2.7.2.1). Genes: ackA (BMI_II383, C7LHM9)
  acetate + ATP = acetyl phosphate + ADP [RHEA:11352]
